A KEGG organism pathway
Organism: Musca domestica (house fly) (Eukaryotes > Animals > Insects > Diptera)
The steps and any description are KEGG's general ones. This genome's genes are matched to them by orthology.

[Reaction sequence 1]
1. Pyruvate + Thiamin diphosphate => 2-(alpha-Hydroxyethyl)thiamine diphosphate. Pyruvate + Thiamin diphosphate <=> 2-(alpha-Hydroxyethyl)thiamine diphosphate + CO2 (R00014, EC 1.2.4.1). Catalysed by pyruvate dehydrogenase E1 component subunit alpha: 101899470; pyruvate dehydrogenase E1 component subunit beta: 101901701, 131800414.
2. 2-(alpha-Hydroxyethyl)thiamine diphosphate + Enzyme N6-(lipoyl)lysine <=> [Dihydrolipoyllysine-residue acetyltransferase] S-acetyldihydrolipoyllysine + Thiamin diphosphate (R03270, EC 1.2.4.1). Catalysed by pyruvate dehydrogenase E1 component subunit alpha: 101899470; pyruvate dehydrogenase E1 component subunit beta: 101901701, 131800414.
3. [Dihydrolipoyllysine-residue acetyltransferase] S-acetyldihydrolipoyllysine <=> Acetyl-CoA + Enzyme N6-(dihydrolipoyl)lysine. Acetyl-CoA + Enzyme N6-(dihydrolipoyl)lysine <=> CoA + [Dihydrolipoyllysine-residue acetyltransferase] S-acetyldihydrolipoyllysine (R02569, EC 2.3.1.12). Catalysed by pyruvate dehydrogenase E2 component (dihydrolipoyllysine-residue acetyltransferase): muc (101894593).
* Alternative to steps 1-3: Pyruvate => Acetyl-CoA. Pyruvate + CoA + NAD+ <=> Acetyl-CoA + CO2 + NADH + H+ (R00209, EC 1.2.1.104). Catalysed by pyruvate dehydrogenase E1 component subunit alpha: 101899470; pyruvate dehydrogenase E1 component subunit beta: 101901701, 131800414; dihydrolipoyl dehydrogenase: 101890233; pyruvate dehydrogenase E2 component (dihydrolipoyllysine-residue acetyltransferase): muc.
4. Enzyme N6-(dihydrolipoyl)lysine <=> Enzyme N6-(lipoyl)lysine. Enzyme N6-(dihydrolipoyl)lysine + NAD+ <=> Enzyme N6-(lipoyl)lysine + NADH + H+ (R07618, EC 1.8.1.4). Catalysed by dihydrolipoyl dehydrogenase: 101890233.

[Further reactions]
* (S)-Malate <=> Pyruvate + CO2. (S)-Malate + NADP+ <=> Pyruvate + CO2 + NADPH + H+ (R00216, EC 1.1.1.40). Catalysed by malate dehydrogenase (oxaloacetate-decarboxylating)(NADP+): 101891267, 101891576, Men-b (101900432).
* Oxaloacetate <=> (S)-Malate. (S)-Malate + NAD+ <=> Oxaloacetate + NADH + H+ (R00342, EC 1.1.1.37). Catalysed by malate dehydrogenase: Mdh1 (101889109); malate dehydrogenase: 101889555, 101896470, 131800643.
* Phosphoenolpyruvate => Pyruvate. ATP + Pyruvate <=> ADP + Phosphoenolpyruvate (R00200, EC 2.7.1.40). Catalysed by pyruvate kinase: 101889708, 101890104, 101892944, 101899909, 131802074.
* Acetyl phosphate => Acetate. Acetyl phosphate + H2O <=> Acetate + Orthophosphate (R00317, EC 3.6.1.7). Catalysed by acylphosphatase: 101888274, 101889987, 101894802, 101900881.
* Acetate <=> Acetyl adenylate. ATP + Acetate <=> Diphosphate + Acetyl adenylate (R00316, EC 6.2.1.1). Catalysed by acetyl-CoA synthetase: AcCoAS (101896068).
* Acetyl adenylate <=> Acetyl-CoA. Acetyl adenylate + CoA <=> AMP + Acetyl-CoA (R00236, EC 6.2.1.1). Catalysed by acetyl-CoA synthetase: AcCoAS.
* Acetyl-CoA => Acetoacetyl-CoA. 2 Acetyl-CoA <=> CoA + Acetoacetyl-CoA (R00238, EC 2.3.1.9). Catalysed by acetyl-CoA C-acetyltransferase: Acat1 (101891048), 101896285, Acat2 (101900357).
* Pyruvate => Oxaloacetate. ATP + Pyruvate + HCO3- <=> ADP + Orthophosphate + Oxaloacetate (R00344, EC 6.4.1.1). Catalysed by pyruvate carboxylase: PCB (101888004).
* Acetyl-CoA => Malonyl-CoA. ATP + Acetyl-CoA + HCO3- <=> ADP + Orthophosphate + Malonyl-CoA (R00742, EC 6.4.1.2). Catalysed by acetyl-CoA carboxylase / biotin carboxylase 1: 101893358, 131801660.
* Phosphoenolpyruvate => Pyruvate. Nucleoside triphosphate + Pyruvate <=> NDP + Phosphoenolpyruvate (R02320, EC 2.7.1.40). Catalysed by pyruvate kinase: 101889708, 101890104, 101892944, 101899909, 131802074.
* Oxaloacetate <=> Phosphoenolpyruvate. GTP + Oxaloacetate <=> GDP + Phosphoenolpyruvate + CO2 (R00431, EC 4.1.1.32). Catalysed by phosphoenolpyruvate carboxykinase (GTP): 101888799, 101890254.
* Oxaloacetate <=> Phosphoenolpyruvate. ITP + Oxaloacetate <=> IDP + Phosphoenolpyruvate + CO2 (R00726, EC 4.1.1.32). Catalysed by phosphoenolpyruvate carboxykinase (GTP): 101888799, 101890254.
* (S)-Malate <=> Fumarate. (S)-Malate <=> Fumarate + H2O (R01082, EC 4.2.1.2). Catalysed by fumarate hydratase, class II: 101897600.
* (S)-Lactate <=> Pyruvate. (S)-Lactate + NAD+ <=> Pyruvate + NADH + H+ (R00703, EC 1.1.1.27). Catalysed by L-lactate dehydrogenase: 101899700.
* Ethanol <=> Acetaldehyde. Ethanol + NADP+ <=> Acetaldehyde + NADPH + H+ (R00746, EC 1.1.1.2). Catalysed by alcohol dehydrogenase (NADP+): 101897237.
* Acetaldehyde <=> Acetate. Acetaldehyde + NAD+ + H2O <=> Acetate + NADH + H+ (R00710, EC 1.2.1.3). Catalysed by aldehyde dehydrogenase (NAD+): Aldh (101888165), 101889026, 131806636; aldehyde dehydrogenase family 7 member A1: Aldh7A1 (101888197).
* Ethanol <=> Acetaldehyde. Ethanol + NAD+ <=> Acetaldehyde + NADH + H+ (R00754, EC 1.1.1.1). Catalysed by alcohol dehydrogenase: 101900934; S-(hydroxymethyl)glutathione dehydrogenase / alcohol dehydrogenase: Fdh (101888268).
* (R)-S-Lactoylglutathione => (R)-Lactate. (R)-S-Lactoylglutathione + H2O <=> Glutathione + (R)-Lactate (R01736, EC 3.1.2.6). Catalysed by hydroxyacylglutathione hydrolase: tzn (101890366).
* (R)-Lactaldehyde <=> Methylglyoxal. (R)-Lactaldehyde + NAD+ <=> Methylglyoxal + NADH + H+ (R02527, EC 1.1.1.79). Catalysed by glyoxylate/hydroxypyruvate reductase: 101893984.
* (R)-S-Lactoylglutathione <=> Methylglyoxal. (R)-S-Lactoylglutathione <=> Glutathione + Methylglyoxal (R02530, EC 4.4.1.5). Catalysed by lactoylglutathione lyase: Glo1 (101901789).

[Other genes on the map]
* 101897580: fumarylacetoacetate hydrolase domain-containing protein 2A [K29029; EC 5.3.2.2]

[Compounds on the reference map, across all species]
Pyruvate; Acetyl-CoA; Acetate; Oxaloacetate; Succinate; Formate; Thiamin diphosphate; Phosphoenolpyruvate; Malonyl-CoA; Acetaldehyde; Fumarate; (S)-Malate; (S)-Lactate; Acetyl phosphate; (R)-Lactate; Acetoacetyl-CoA; (S)-Lactaldehyde; Ethanol; Methylglyoxal; (R)-Lactaldehyde; (R)-2-Hydroxybutane-1,2,4-tricarboxylate; (R)-2-Ethylmalate; alpha-Isopropylmalate; Acetylenedicarboxylate; (R)-S-Lactoylglutathione; 2-Hydroxyethylenedicarboxylate; 2-(alpha-Hydroxyethyl)thiamine diphosphate; Acetyl adenylate; 2-Propylmalate; Enzyme N6-(lipoyl)lysine; Enzyme N6-(dihydrolipoyl)lysine; [Dihydrolipoyllysine-residue acetyltransferase] S-acetyldihydrolipoyllysine

The pathway described above: Pyruvate metabolism - Musca domestica (house fly)
KEGG pathway mde00620
Class: Metabolism > Carbohydrate metabolism

[Modules complete in this genome]
* Pyruvate oxidation, pyruvate => acetyl-CoA (M00307)

[Related pathways]
* Glycolysis / Gluconeogenesis; Citrate cycle (TCA cycle); Fatty acid biosynthesis; Alanine, aspartate and glutamate metabolism; Glycine, serine and threonine metabolism; Valine, leucine and isoleucine biosynthesis; Glyoxylate and dicarboxylate metabolism; Propanoate metabolism; Butanoate metabolism; Nicotinate and nicotinamide metabolism
